Organism: Deinococcus deserti VCD115. Proteins placed by automatic annotation (unreviewed entries).

Sub-pathway: dUMP from dCTP (dUTP route)
Step 1 of 2: dCTP deaminase (EC 3.5.4.13). Genes: dcd (Deide_16640, C1CWR9)
  dCTP + H2O + H(+) = dUTP + NH4(+) [RHEA:22680]

Pathway: dUMP biosynthesis (pyrimidine metabolism) in Deinococcus deserti VCD115.
